A KEGG organism pathway
Organism: Actibacterium sp. EMB200-NS6 (Prokaryotes > Bacteria > Alphaproteobacteria > Actibacterium)
Derived from the reference map by orthology, which does not show that the pathway is active here.
Only part of this genome's gene assignments is listed here.

## Interactions and regulation (reference wiring, genes placed by orthology)
Key: -> activation, -| inhibition, => induced expression, =| repressed expression, --- binding, -+- dissociation, ..> indirect effect, -/- lost interaction, ... state change.
TQ29_04860 [iscS]/TQ29_09200 [iscS] -> sseA
TQ29_04860 [iscS]/TQ29_09200 [iscS] -> TQ29_08900 [tusA]
TQ29_04860 [iscS]/TQ29_09200 [iscS] -> TQ29_09735 [moeZR]

## Genes
TQ29_08590: thiouridylase [K00566; EC 2.8.1.13]
sseA (TQ29_01555): 3-mercaptopyruvate sulfurtransferase [K01011; EC 2.8.1.1, 2.8.1.2]
TQ29_15415: molybdenum cofactor biosynthesis protein MoaE [K03635; EC 2.8.1.12]
moaC (TQ29_10610): molybdenum cofactor biosynthesis protein MoaC [K03637; EC 4.6.1.17]
TQ29_15345: molybdopterin biosynthesis protein B [K03638; EC 2.7.7.75]
TQ29_06260: molybdenum cofactor biosynthesis protein MoaA [K03639; EC 4.1.99.22]
TQ29_08900: hypothetical protein [K04085; EC 2.8.1.-]
TQ29_04860: cysteine desulfurase [K04487; EC 2.8.1.7]
TQ29_09200: aminotransferase [K04487; EC 2.8.1.7]
TQ29_09735: thiamine biosynthesis protein ThiF [K21147; EC 2.7.7.80, 2.7.7.-, 2.8.1.11, 2.8.1.-]

Name of this pathway: Sulfur relay system - Actibacterium sp. EMB200-NS6
KEGG pathway con04122
Class: Genetic Information Processing > Folding, sorting and degradation
